EMBL GEMs Spongiibacter tropicus DSM 19543: 4 hydroxyphenylacetate catabolism
Organism: Spongiibacter tropicus DSM 19543
5 reactions and 3 genes.
The model file names no subsystems; reactions are grouped by the subsystem or pathway that their identifiers have in BiGG, VMH, KEGG or MetaCyc, so a group may be only a fragment of its pathway.

1. 4 hydroxyphenylacetate 3 monooxygenase nadh (HPA3MO), EC 1.14.14.9
   H+ + NADH + O2 + 4-Hydroxyphenylacetate → H2O + NAD+ + 3-4-Dihydroxyphenylacetate  (cytosol)
   Genes: WP_004350836.1

2. 3 4 dihydroxyphenylacetate 2 3 dioxygenase (DHPDO), EC 1.13.11.15
   O2 + 3-4-Dihydroxyphenylacetate → H+ + 2-Hydroxy-5-carboxymethylmuconate-Semialdehyde  (cytosol)

3. 4 carboxy 2 hydroxymuconate 6 semialdehyde dehydrogenase (CMCMSAD), EC 1.2.1.60
   H2O + NAD+ + 2-Hydroxy-5-carboxymethylmuconate-Semialdehyde → 2 H+ + NADH + 5-Carboxymethyl-2-hydroxymuconate  (cytosol)

4. 5 carboxymethyl 2 hydroxymuconate delta isomerase (CMHMI), EC 5.3.3.10
   5-Carboxymethyl-2-hydroxymuconate → 5-Carboxy-2-oxohept-3-enedioate  (cytosol)
   Genes: G411_RS0116055

5. 5 carboxy 2 oxohept 3 enedioate decarboxylation (OPTCCL)
   H+ + 5-Carboxy-2-oxohept-3-enedioate → CO2 + 2-Hydroxyhepta-2-4-dienedioate  (cytosol)
   Genes: G411_RS0110890

Genes: G411_RS0116055, WP_004350836.1, G411_RS0110890